Gut microbiome atlas model msp_0991: Valine, leucine and isoleucine biosynthesis
Organism: unclassified Bacteroidales (metagenomic species pangenome msp_0991)
10 reactions.
The model file names no subsystems; reactions are grouped by the subsystem or pathway that their identifiers have in BiGG, VMH, KEGG or MetaCyc, so a group may be only a fragment of its pathway.

1. rxn00735, EC 1.1.1.85
   NADH + CO2 + 2-Oxobutyrate ⇌ NAD + D-erythro-3-Methylmalate  (cytosol)

2. rxn02751
   H2O + Citraconate ⇌ D-erythro-3-Methylmalate  (cytosol)

3. 3-Carboxy-3-hydroxy-4-methylpentanoate 3-methyl-2-oxobutanoate-lyase (rxn00902), EC 2.3.3.13, 4.1.3.12
   H2O + Acetyl-CoA + 3-Methyl-2-oxobutanoate → CoA + H+ + 2-Isopropylmalate  (cytosol)

4. 2-Isopropylmalate hydro-lyase (rxn02789), EC 4.2.1.33
   2-Isopropylmalate ⇌ H2O + 2-Isopropylmaleate  (cytosol)

5. 3-Isopropylmalate hydro-lyase (rxn02811), EC 4.2.1.33
   3-Isopropylmalate ⇌ H2O + 2-Isopropylmaleate  (cytosol)

6. (R)-2-Methylmalate hydro-lyase (rxn02749), EC 4.2.1.35
   D-Citramalate ⇌ H2O + Citraconate  (cytosol)

7. 3-Isopropylmalate:NAD+ oxidoreductase (rxn03062), EC 1.1.1.85
   NAD + 3-Isopropylmalate ⇌ NADH + H+ + 2-isopropyl-3-oxosuccinate  (cytosol)

8. (R)-2,3-Dihydroxy-3-methylbutanoate:NADP+ oxidoreductase (rxn03068), EC 1.1.1.86
   NADPH + H+ + 2-Oxo-3-hydroxyisovalerate → NADP + 2,3-Dihydroxy-isovalerate  (cytosol)

9. (S)-2-Aceto-2-hydroxybutanoate:NADP+ oxidoreductase (isomerizing) (rxn03436), EC 1.1.1.86, 5.4.99.3
   2-Aceto-2-hydroxybutanoate ⇌ (R)-3-Hydroxy-3-methyl-2-oxopentanoate  (cytosol)

10. (R)-2,3-Dihydroxy-3-methylpentanoate:NADP+ oxidoreductase (rxn03435), EC 1.1.1.86
   NADPH + H+ + (R)-3-Hydroxy-3-methyl-2-oxopentanoate → NADP + 2,3-Dihydroxy-3-methylvalerate  (cytosol)